A KEGG organism pathway
Organism: Acinetobacter bouvetii (Prokaryotes > Bacteria > other Gammaproteobacteria > Acinetobacter)
Projected from a reference pathway through KEGG orthologs, so not all of it need apply to this organism.

Reaction sequence 1:
1) Malonyl-[acyl-carrier protein] => Malonyl-[acp] methyl ester. S-Adenosyl-L-methionine + Malonyl-[acyl-carrier protein] <=> S-Adenosyl-L-homocysteine + Malonyl-[acp] methyl ester (R09543, EC 2.1.1.197). Catalysed by malonyl-CoA O-methyltransferase: bioC (ACBO_06930).
2) Malonyl-[acp] methyl ester => 3-Ketoglutaryl-[acp] methyl ester. Malonyl-[acp] methyl ester + Malonyl-[acyl-carrier protein] <=> 3-Ketoglutaryl-[acp] methyl ester + CO2 + Acyl-carrier protein (R10115, EC 2.3.1.179, 2.3.1.41). Catalysed by 3-oxoacyl-[acyl-carrier-protein] synthase I: oxsM (ACBO_05440), fabB (ACBO_07150); 3-oxoacyl-[acyl-carrier-protein] synthase II: fabF (ACBO_05470).
3) 3-Ketoglutaryl-[acp] methyl ester => 3-Hydroxyglutaryl-[acp] methyl ester. 3-Ketoglutaryl-[acp] methyl ester + NADPH + H+ <=> 3-Hydroxyglutaryl-[acp] methyl ester + NADP+ (R10116, EC 1.1.1.100). Catalysed by 3-oxoacyl-[acyl-carrier protein] reductase: fabG_1 (ACBO_05460), fabG_2 (ACBO_07050), ACBO_18960, ACBO_27230.
4) 3-Hydroxyglutaryl-[acp] methyl ester => Enoylglutaryl-[acp] methyl ester. 3-Hydroxyglutaryl-[acp] methyl ester <=> Enoylglutaryl-[acp] methyl ester + H2O (R10117, EC 4.2.1.59). Catalysed by 3-hydroxyacyl-[acyl-carrier-protein] dehydratase: fabZ (ACBO_13820).
5) Enoylglutaryl-[acp] methyl ester => Glutaryl-[acp] methyl ester. Enoylglutaryl-[acp] methyl ester + NADPH + H+ <=> Glutaryl-[acp] methyl ester + NADP+ (R10118, EC 1.3.1.10). Catalysed by enoyl-[acyl-carrier protein] reductase I: fabI (ACBO_26480).
6) Glutaryl-[acp] methyl ester => 3-Ketopimeloyl-[acp] methyl ester. Glutaryl-[acp] methyl ester + Malonyl-[acyl-carrier protein] <=> 3-Ketopimeloyl-[acp] methyl ester + CO2 + Acyl-carrier protein (R10119, EC 2.3.1.179, 2.3.1.41). Catalysed by 3-oxoacyl-[acyl-carrier-protein] synthase I: oxsM, fabB; 3-oxoacyl-[acyl-carrier-protein] synthase II: fabF.
7) 3-Ketopimeloyl-[acp] methyl ester => 3-Hydroxypimeloyl-[acp] methyl ester. 3-Ketopimeloyl-[acp] methyl ester + NADPH + H+ <=> 3-Hydroxypimeloyl-[acp] methyl ester + NADP+ (R10120, EC 1.1.1.100). Catalysed by 3-oxoacyl-[acyl-carrier protein] reductase: fabG_1, fabG_2, ACBO_18960, ACBO_27230.
8) 3-Hydroxypimeloyl-[acp] methyl ester => Enoylpimeloyl-[acp] methyl ester. 3-Hydroxypimeloyl-[acp] methyl ester <=> Enoylpimeloyl-[acp] methyl ester + H2O (R10121, EC 4.2.1.59). Catalysed by 3-hydroxyacyl-[acyl-carrier-protein] dehydratase: fabZ.
9) Enoylpimeloyl-[acp] methyl ester => Pimeloyl-[acyl-carrier protein] methyl ester. Enoylpimeloyl-[acp] methyl ester + NADPH + H+ <=> Pimeloyl-[acyl-carrier protein] methyl ester + NADP+ (R10122, EC 1.3.1.10). Catalysed by enoyl-[acyl-carrier protein] reductase I: fabI.
10) Pimeloyl-[acyl-carrier protein] methyl ester => Pimeloyl-[acyl-carrier protein]. Pimeloyl-[acyl-carrier protein] methyl ester + H2O <=> Pimeloyl-[acyl-carrier protein] + Methanol (R09725, EC 3.1.1.85). Catalysed by pimeloyl-[acyl-carrier protein] methyl ester esterase: bioH_1 (ACBO_06900).

Reaction sequence 2:
1) Pimeloyl-[acyl-carrier protein] => 8-Amino-7-oxononanoate. Pimeloyl-[acyl-carrier protein] + L-Alanine <=> 8-Amino-7-oxononanoate + Acyl-carrier protein + CO2 (R10124, EC 2.3.1.47). Catalysed by 8-amino-7-oxononanoate synthase: bioF (ACBO_06920).
2) New starting compound: Pimeloyl-CoA => 8-Amino-7-oxononanoate. Pimeloyl-CoA + L-Alanine <=> 8-Amino-7-oxononanoate + CoA + CO2 (R03210, EC 2.3.1.47). Catalysed by 8-amino-7-oxononanoate synthase: bioF.
3) 8-Amino-7-oxononanoate => 7,8-Diaminononanoate. S-Adenosyl-L-methionine + 8-Amino-7-oxononanoate <=> S-Adenosyl-4-methylthio-2-oxobutanoate + 7,8-Diaminononanoate (R03231, EC 2.6.1.62). Catalysed by adenosylmethionine---8-amino-7-oxononanoate aminotransferase: bioA (ACBO_06910).
4) 7,8-Diaminononanoate => Dethiobiotin. ATP + 7,8-Diaminononanoate + CO2 <=> ADP + Orthophosphate + Dethiobiotin (R03182, EC 6.3.3.3). Catalysed by dethiobiotin synthetase: bioD (ACBO_06940).
5) Dethiobiotin => Biotin. Dethiobiotin + Sulfur donor + 2 S-Adenosyl-L-methionine + 2 e- + 2 H+ <=> Biotin + 2 L-Methionine + 2 5'-Deoxyadenosine (R01078, EC 2.8.1.6). Catalysed by biotin synthase: bioB (ACBO_11890).

Further reactions:
  8-Amino-7-(carboxyamino)nonanoate => Dethiobiotin. 8-Amino-7-(carboxyamino)nonanoate + ATP <=> Dethiobiotin + ADP + Orthophosphate (R12934, EC 6.3.3.3). Catalysed by dethiobiotin synthetase: bioD.
  Biotin => Biotinyl-5'-AMP. ATP + Biotin <=> Diphosphate + Biotinyl-5'-AMP (R01074, EC 6.3.4.15). Catalysed by BirA family transcriptional regulator, biotin operon repressor / biotin---[acetyl-CoA-carboxylase] ligase: birA (ACBO_06780).
  Biotinyl-5'-AMP => Holo-[carboxylase]. Biotinyl-5'-AMP + Apo-[carboxylase] <=> AMP + Holo-[carboxylase] (R05145, EC 6.3.4.15). Catalysed by BirA family transcriptional regulator, biotin operon repressor / biotin---[acetyl-CoA-carboxylase] ligase: birA.

The pathway described above: Biotin metabolism - Acinetobacter bouvetii
KEGG pathway abou00780
Class: Metabolism > Metabolism of cofactors and vitamins

Biotin (vitamin H or vitamin B7) is the essential cofactor of biotin-dependent carboxylases, such as pyruvate carboxylase and acetyl-CoA carboxylase. Mammals cannot synthesize biotin, while in bacteria, fungi, and plants it is synthesized from pimelate thioester through different pathways. In E. coli and many organisms, pimelate thioester is derived from malonyl-ACP. The pathway starts with the methylation to malonyl-ACP methyl ester, followed by the fatty acid chain elongation cycle to form pimeloyl-ACP methyl ester, which is then demethylated to form pimeloyl-ACP. Pimeloyl-ACP is converted to biotin through the final four steps in the biotin bicyclic ring assembly, which are conserved among biotin-producing organisms. In B. subtilis, biotin is derived from pimeloyl-ACP formed by oxidative cleavage of long-chain acyl-ACPs. Some bacteria synthesize biotin from pimeloyl-CoA derived from pimelate. Biotin is covalently attached to biotin-dependent carboxylase by biotin protein ligase, also known as holocarboxylase synthase in mammals, to form an active holocarboxylase. After degradation of the biotinylated carboxylase into biocytin, it is further degraded by biotinidase to release free biotin, which is recycled in holocarboxylase synthesis. Biotin is catabolized by beta-oxidation of the valeric acid side chain or oxidation of sulfur in the heterocyclic ring.

Modules complete in this genome:
  Biotin biosynthesis, pimeloyl-ACP/CoA => biotin (M00123)
  Pimeloyl-ACP biosynthesis, BioC-BioH pathway, malonyl-ACP => pimeloyl-ACP (M00572)
